AGORA2 Subdoligranulum variabile DSM 15176: genome-scale metabolic model of Subdoligranulum variabile DSM 15176 (version 2.01)
AGORA2 reconstructs the metabolism of human-associated microbes: drafts from KBase/ModelSEED refined with the DEMETER pipeline (Heinken et al. 2023, PMID 36658342).

The model has 1038 reactions, 957 metabolites and 1328 genes. Metabolites by compartment: cytosol 843, extracellular space 114.

Subsystems (reactions, genes):
- Glycerophospholipid metabolism: 151, 28
- Exchange/demand reaction: 128, 214
- Transport, extracellular: 124, 182
- Fatty acid synthesis: 100, 24
- Nucleotide interconversion: 39, 44
- Glycolysis/gluconeogenesis: 32, 64
- Cell wall biosynthesis: 29, 39
- Vitamin B12 metabolism: 27, 30
- Pyrimidine synthesis: 24, 40
- Valine, leucine, and isoleucine metabolism: 22, 28
- Pentose phosphate pathway: 19, 67
- Peptide metabolism: 18, 4
- Fructose and mannose metabolism: 16, 28
- Pyruvate metabolism: 14, 36
- Starch and sucrose metabolism: 14, 45
- Glycine, serine, alanine, and threonine metabolism: 14, 28
- Aminosugar metabolism: 13, 40
- Arginine and proline metabolism: 13, 35
- Methionine and cysteine metabolism: 12, 25
- Histidine metabolism: 12, 22
- Citric acid cycle: 12, 14
- Purine synthesis: 11, 21
- Pentose and glucuronate interconversions: 11, 35
- Terpenoid backbone biosynthesis: 11, 12
- NAD metabolism: 11, 16
- Phenylalanine metabolism: 10, 22
- Fatty acid oxidation: 9, 9
- Alanine and aspartate metabolism: 9, 38
- Purine catabolism: 8, 12
- CoA synthesis: 8, 14
- Folate metabolism: 8, 10
- Lysine metabolism: 7, 17
- Butanoate metabolism: 7, 8
- Thiamine metabolism: 7, 19
- Vitamin B6 metabolism: 6, 10
- Plant polysaccharide degradation: 6, 13
- Pyrimidine catabolism: 6, 8
- Glyoxylate and dicarboxylate metabolism: 6, 14
- Urea cycle: 5, 10
- Drug metabolism: 5, 10
- Galactose metabolism: 5, 32
- Glutamate metabolism: 5, 18
- Nucleotide salvage pathway: 4, 6
- Lipopolysaccharide biosynthesis: 4, 10
- Tyrosine metabolism: 4, 4
- Unassigned: 4, 10
- Cholesterol metabolism: 3, 4
- Vitamin B2 metabolism: 3, 6
- Propanoate metabolism: 3, 6
- Beta-alanine metabolism: 2, 2
- Tryptophan metabolism: 2, 4
- Reactions with no subsystem: 2, 30
- Biotin metabolism: 2, 4
- Nucleotide sugar metabolism: 2, 4
- Glutathione metabolism: 1, 4
- Benzoate degradation: 1, 4
- Heme synthesis: 1, 2
- Heparan sulfate degradation: 1, 10
- tRNA Charging: 1, 2
- Miscellaneous: 1, 0
- Oxidative phosphorylation: 1, 2
- Selenoamino acid metabolism: 1, 2
- Sulfur metabolism: 1, 8

Biomass reaction biomass525: 0.0078094 acyl carrier protein + 0.092476 Peptidoglycan polymer (n subunits) + 0.50006 L-alanine + 0.0078094 S-Adenosyl-L-methionine + 0.28827 L-arginine + 0.23468 L-asparagine + 0.23468 L-aspartate + 40.1701 ATP + 0.0078094 calcium(2+) + 0.0078094 Chloride + 0.0078094 Coenzyme A + 0.0078094 Co2+ + 0.12988 CTP + 0.0078094 Cu2+ + 0.08898 L-cysteine + 0.011747 dATP + 0.011747 dCTP + 0.011747 dGTP + DNA replication + 0.011747 dTTP + 0.0078094 Flavin adenine dinucleotide oxidized + 0.0078094 Fe2+ + 0.0078094 Fe3+ + 0.25601 L-glutamine + 0.25601 L-glutamate + 0.5958 Glycine + 0.001806 glycerol teichoic acid (n=45), linked, unsubstituted + 0.001806 glycerol teichoic acid (n=45), linked, D-ala substituted + 0.001806 glycerol teichoic acid (n=45), linked, glucose substituted + 0.2091 GTP + 34.7965 Water + 0.092623 L-histidine + 0.28255 L-isoleucine + 0.0078094 potassium + 0.43866 L-leucine + 0.33355 L-lysine + 0.14934 L-methionine + 0.0078094 magnesium + 0.0078094 Mn2+ + 0.0078094 Nicotinamide adenine dinucleotide + 0.0078094 Nicotinamide adenine dinucleotide phosphate + 0.18056 L-phenylalanine + 0.21543 L-proline + Protein biosynthesis + 0.0078094 Pyridoxal 5-phosphate + 0.0078094 Riboflavin + RNA transcription + 0.2097 L-serine + 0.0078094 sulfate + 0.001885 minor teichoic acid (acetylgalactosamine glucose phosphate, n=30) + 0.24665 L-threonine + 0.055157 L-tryptophan + 0.13425 L-tyrosine + 0.092476 Undecaprenyl diphosphate + 0.001806 UDP-D-glucuronate + 0.14027 UTP + 0.4116 L-valine + 0.0078094 Zinc => 0.092476 Peptidoglycan polymer (n-1 subunits) + 40 ADP + 0.0078094 apoprotein + Produced biomass + 40 proton + 39.9922 hydrogenphosphate + 0.6024 Diphosphate